# Redox homeostasis > thiol-based redox regulation > thioredoxin activities > Z-type thioredoxin

Organism: Allium sativum
Source: MapMan bin assignment (PLAZA 5.0)

Genes assigned to this bin (1):
- Asa6G06112

Identifier: 10.4.3.7
Parent bin: Redox homeostasis > thiol-based redox regulation > thioredoxin activities
